EMBL GEMs Streptococcus ferus DSM 20646: Cysteine Metabolism
Organism: Streptococcus ferus DSM 20646
9 reactions and 8 genes.
The model file names no subsystems; reactions are grouped by the subsystem or pathway that their identifiers have in BiGG, VMH, KEGG or MetaCyc, so a group may be only a fragment of its pathway.

1. Alanyl aminopeptidase (cys-gly) (AMPTASECG), EC 3.4.13.18
   Cys-Gly + H2O -> L-Cysteine + Glycine  (cytosol)
   Genes: DQL21_RS04455 or DQL21_RS04950

2. Cysteine synthase  Thiosulfate (AHSERL4), EC 2.5.1.47, 2.5.1.49, 4.2.99.8
   O-Acetyl-L-serine + Reduced thioredoxin + Thiosulfate <-> Acetate + L-Cysteine + H+ + Sulfite + Oxidized thioredoxin  (cytosol)
   Genes: cysK

3. Cysteine desulfurase (CYSDSF)
   L-Cysteine -> L-Alanine + Sulfur  (cytosol)
   Genes: DQL21_RS04950

4. Sulfite reductase  NADPH2 (SULR), EC 1.8.1.2
   5 H+ + 3 NADPH + Sulfite -> 3 H2O + Hydrogen sulfide + 3 NADP+  (cytosol)
   Genes: DQL21_RS06325

5. Cysteine synthase (CYSS), EC 2.5.1.65
   O-Acetyl-L-serine + Hydrogen sulfide -> Acetate + L-Cysteine + H+  (cytosol)
   Genes: cysK

6. Cysteine synthase (CYSS_2), EC 2.5.1.47, 2.5.1.65
   O-Acetyl-L-serine + Hydrogen sulfide -> Acetate + L-Cysteine  (cytosol)
   Genes: cysK

7. Sulfate adenyltransferase (SADT2), EC 2.7.7.4
   ATP + GTP + H2O + Sulfate -> Adenosine 5'-phosphosulfate + GDP + Phosphate + Diphosphate  (cytosol)
   Genes: tuf

8. Serine O-acetyltransferase (SERAT), EC 2.3.1.30
   Acetyl-CoA + L-Serine <-> O-Acetyl-L-serine + CoA  (cytosol)
   Genes: DQL21_RS05815 or cysE

9. O-acetyl-L-serine sulfhydrylase (SLCYSS), EC 2.5.1.47
   O-Acetyl-L-serine + Thiosulfate -> Acetate + S-Sulfo-L-cysteine  (cytosol)
   Genes: DQL21_RS07405 or cysK

Genes: cysK, DQL21_RS04455, DQL21_RS04950, tuf, DQL21_RS05815, cysE, DQL21_RS07405, DQL21_RS06325